MapMan bin: Protein homeostasis > proteolysis > serine-type peptidase activities > S8-class protease (subtilisin) families > protease (SBT5)
Species: Anthoceros agrestis
Database: MapMan bin assignment (PLAZA 5.0)
Identifier: 19.4.2.1.5
Parent bin: Protein homeostasis > proteolysis > serine-type peptidase activities > S8-class protease (subtilisin) families

Genes assigned to this bin (1):
- AagrBONN_evm.TU.Sc2ySwM_344.4130
